Pentose and glucuronate interconversions in Physeter macrocephalus
Subsystem of 9755 (GEMsforTrophicLevels), a genome-scale metabolic model of Physeter macrocephalus. It holds 16 reactions and 12 genes.

reaction | equation | compartment | EC | gene rule | PMID
HMR_4592 | D-xylose + H+ + NADPH <-> NADP+ + xylitol | cytosol | 1.1.1.21 | AKR1B1 | -
HMR_4591 | NAD+ + xylitol -> H+ + L-xylulose + NADH | cytosol | 1.1.1.15 | MECR or ENSPCTG00005017315 | 13373783
HMR_4590 | H+ + L-xylulose + NADPH -> NADP+ + xylitol | cytosol | 1.1.1.10 | LOC102978929 | 28341, 4397414, 6821187
HMR_4593 | NAD+ + xylitol -> D-xylulose + H+ + NADH | cytosol | 1.1.1.9 | SORD | -
HMR_4595 | ADP + D-xylulose-5-phosphate + H+ <-> ATP + D-xylulose | cytosol | 2.7.1.17 | XYLB | -
HMR_8342 | H+ + L-xylulose + NADH <-> L-arabitol + NAD+ | cytosol | - | - | -
HMR_8353 | 3-dehydro-L-gulonate + H+ <-> CO2 + L-xylulose | cytosol | - | - | -
HMR_8341 | H+ + L-arabinose + NADPH -> L-arabitol + NADP+ | cytosol | 1.1.1.21, 1.1.1.2 | AKR1B1 or LOC102977687 or AKR1A1 | -
HMR_8344 | glucuronate + H+ + NADPH <-> L-gulonate + NADP+ | endoplasmic reticulum | - | LOC102977687 or AKR1A1 | -
HMR_8352 | 3-dehydro-L-gulonate + H+ + NADH <-> L-gulonate + NAD+ | cytosol | - | CRYL1 | -
HMR_6537 | glucuronate + H+ + NADPH <-> L-gulonate + NADP+ | cytosol | 1.1.1.2 | LOC102977687 or AKR1A1 | 1748675
HMR_8726 | ATP + D-ribulose -> ADP + H+ + ribulose-5-phosphate | cytosol | - | RBKS | -
HMR_8727 | H2O + UDP-glucuronate -> D-glucuronate 1-phosphate + 2 H+ + UMP | cytosol | 2.4.1.117 | ALG5 | -
HMR_8728 | D-glucuronate 1-phosphate + H2O -> glucuronate + Pi | cytosol | - | - | -
UTP:1-phospho-alpha-D-glucuronate uridylyltransferase | D-glucuronate 1-phosphate + UTP <-> PPi + UDP-glucuronate | cytosol | 2.7.7.44, 2.7.7.64 | - | -
HMR_8729 | H2O + UDP-glucuronate -> glucuronate + H+ + UDP | cytosol | 4.1.1.35 | UXS1 | -